MapMan bin: Cell cycle organisation > cytokinesis > preprophase microtubule organization > mitosis division plane protein (TAN1)
Species: Petunia axillaris
Database: MapMan bin assignment (PLAZA 5.0)
Identifier: 13.4.1.3
Parent bin: Cell cycle organisation > cytokinesis > preprophase microtubule organization

Genes assigned to this bin (1):
- Peaxi162Scf00037g00632
